Molybdopterin biosynthesis in candidate division MSBL1 archaeon SCGC-AAA259D18

Class: Cofactor biosynthesis. Proteins placed by automatic annotation (unreviewed entries).

Member: molybdopterin molybdotransferase (EC 2.10.1.1). Genes: AKJ63_01185 (A0A133UBT3)
  adenylyl-molybdopterin + molybdate = Mo-molybdopterin + AMP + H(+) [RHEA:35047]
Member: GTP 3',8-cyclase (EC 4.1.99.22). Genes: moaA (AKJ63_01200, A0A133UBU3)
  GTP + AH2 + S-adenosyl-L-methionine = (8S)-3',8-cyclo-7,8-dihydroguanosine 5'-triphosphate + 5'-deoxyadenosine + L-methionine + A + H(+) [RHEA:49576]
Other members. Genes: AKJ63_01175 (A0A133UBR2), AKJ63_01190 (A0A133UBV9)
